L-cysteine biosynthesis in Chromohalobacter israelensis DSM 3043

Class: Amino-acid biosynthesis. Proteins placed by automatic annotation (unreviewed entries).

Sub-pathway: L-cysteine from L-serine
Step 2 of 2: cysteine synthase (EC 2.5.1.47). Genes: Csal_1636 (Q1QX19), Csal_1467 (Q1QXI8), Csal_1086 (Q1QYL6)
  O-acetyl-L-serine + hydrogen sulfide = L-cysteine + acetate [RHEA:14829]
